One subsystem of EMBL GEMs Erwinia teleogrylli SCU B244, a genome-scale metabolic model of Erwinia teleogrylli SCU B244: 14 reactions and 17 genes.
The model file names no subsystems; reactions are grouped by the subsystem or pathway that their identifiers have in BiGG, VMH, KEGG or MetaCyc, so a group may be only a fragment of its pathway.

1. Homoserine O-succinyltransferase, EC 2.3.1.46
   L-Homoserine + Succinyl-CoA => CoA + O-Succinyl-L-homoserine  (cytosol)
   Genes: WP_058912387.1

2. O-succinylhomoserine lyase (L-cysteine), EC 2.5.1.48
   L-Cysteine + O-Succinyl-L-homoserine => L-Cystathionine + H+ + Succinate  (cytosol)
   Genes: WP_058913662.1

3. Cystathionine b-lyase, EC 4.4.1.8
   L-Cystathionine + H2O => L-Homocysteine + Ammonium + Pyruvate  (cytosol)
   Genes: WP_058909941.1 or WP_058911067.1 or WP_058911599.1

4. Homocysteine S-methyltransferase, EC 2.1.1.10
   S-Adenosyl-L-methionine + L-Homocysteine => S-Adenosyl-L-homocysteine + H+ + L-Methionine  (cytosol)
   Genes: WP_058910677.1

5. S-adenosylhomocysteine nucleosidase, EC 3.2.2.9
   S-Adenosyl-L-homocysteine + H2O => Adenine + S-Ribosyl-L-homocysteine  (cytosol)
   Genes: WP_058912328.1 or WP_058912329.1

6. S-ribosylhomocysteine cleavage enzyme, EC 4.4.1.21
   S-Ribosyl-L-homocysteine => 4,5-dihydroxy-2,3-pentanedione + L-Homocysteine  (cytosol)
   Genes: WP_058913447.1

7. 4,5-dihydroxy-2,3-pentanedione cyclization (spontaneous)
   4,5-dihydroxy-2,3-pentanedione => H2O + 4-hydroxy-5-methyl-3(2H)-furanone  (cytosol)
   Genes: none (spontaneous)

8. Homocysteine Methyltransferase, EC 2.1.1.10
   L-Homocysteine + S-Methyl-L-methionine => H+ + 2 L-Methionine  (cytosol)
   Genes: WP_058910677.1

9. Methionine adenosyltransferase, EC 2.5.1.6
   ATP + H2O + L-Methionine => S-Adenosyl-L-methionine + Phosphate + Diphosphate  (cytosol)
   Genes: WP_058911039.1

10. Cytosine 5 methyltransferase, EC 2.1.1.37
   S-Adenosyl-L-methionine + Cytosine <=> S-Adenosyl-L-homocysteine + H+ + 5-Methylcytosine  (cytosol)

11. Methionine synthase, EC 2.1.1.13
   5-Methyltetrahydrofolate + L-Homocysteine => H+ + L-Methionine + 5,6,7,8-Tetrahydrofolate  (cytosol)
   Genes: WP_058911808.1 or WP_058912394.1

12. METS, EC 2.1.1.13
   5-Methyltetrahydrofolate + L-Homocysteine => L-Methionine + 5,6,7,8-Tetrahydrofolate  (cytosol)
   Genes: WP_058911808.1 or WP_058912394.1

13. L-methionine-S-oxide reductase, EC 1.8.4.14
   L-Methionine Sulfoxide + Reduced thioredoxin => H2O + L-Methionine + Oxidized thioredoxin  (cytosol)
   Genes: (WP_002444149.1 and WP_058912096.1) or (WP_002444149.1 and WP_058912563.1) or (WP_058912096.1 and WP_058913186.1) or (WP_058912563.1 and WP_058913186.1)

14. L-methionine-R-sulfoxide reductase, EC 1.8.4.14
   L-methionine-R-sulfoxide + Reduced thioredoxin => H2O + L-Methionine + Oxidized thioredoxin  (cytosol)
   Genes: (WP_002444149.1 and WP_058909776.1) or (WP_058909776.1 and WP_058913186.1)

Subsystem: Methionine Metabolism